Polycomb repressive complex - Nannospalax galili (Upper Galilee mountains blind mole rat)
KEGG pathway ngi03083
Organism: Nannospalax galili (Upper Galilee mountains blind mole rat) (Eukaryotes > Animals > Mammals > Rodents)
Derived from the reference map by orthology, which does not show that the pathway is active here.
Class: Genetic Information Processing > Chromosome

[Genes]
* Skp1 (103729775): S-phase kinase associated protein 1 [K03094]
* Csnk2b (103724441): casein kinase 2 beta [K03115]
* Max (103749276): MYC associated factor X [K04453]
* Ep300 (103743486): E1A binding protein p300 [K04498; EC 2.3.1.48]
* Crebbp (103744441): CREB binding protein [K04498; EC 2.3.1.48]
* Tfdp1 (103746295): transcription factor Dp-1 [K04683]
* Hdac2 (103733778): histone deacetylase 2 [K06067; EC 3.5.1.98]
* Hdac1 (103745919): histone deacetylase 1 [K06067; EC 3.5.1.98]
* 103728838: ubiquitin-conjugating enzyme E2 D2B [K06689; EC 2.3.2.23]
* Ube2d1 (103730742): ubiquitin conjugating enzyme E2 D1 [K06689; EC 2.3.2.23]
* Ube2d4 (103734971): ubiquitin conjugating enzyme E2 D4 (putative) [K06689; EC 2.3.2.23]
* Ube2d2 (103743082): ubiquitin conjugating enzyme E2 D2 [K06689; EC 2.3.2.23]
* 103745838: ubiquitin-conjugating enzyme E2 D3 [K06689; EC 2.3.2.23]
* Bap1 (103748997): BRCA1 associated protein 1 [K08588; EC 3.4.19.12]
* Yy1 (103727648): YY1 transcription factor [K09201]
* Yy2 (103730147): YY2 transcription factor [K09201]
* E2f6 (103747606): E2F transcription factor 6 [K09390]
* Foxk2 (103739323): forkhead box K2 [K09404]
* Foxk1 (103748668): forkhead box K1 [K09404]
* Ogt (103751946): O-linked N-acetylglucosamine (GlcNAc) transferase [K09667; EC 2.4.1.255]
* Kdm2a (103725573): lysine demethylase 2A [K10276; EC 1.14.11.27]
* Kdm2b (103739068): lysine demethylase 2B [K10276; EC 1.14.11.27]
* Rnf2 (103726661): ring finger protein 2 [K10695; EC 2.3.2.27]
* Ring1 (103739712): ring finger protein 1 [K10695; EC 2.3.2.27]
* Rbbp4 (103730891): RB binding protein 4, chromatin remodeling factor [K10752]
* Ezh2 (103731383): enhancer of zeste 2 polycomb repressive complex 2 subunit [K11430; EC 2.1.1.356]
* Cbx2 (103747300): chromobox 2 [K11451]
* Cbx4 (103747301): chromobox 4 [K11452; EC 2.3.2.-]
* Cbx6 (103748575): chromobox 6 [K11453]
* Cbx7 (103748574): chromobox 7 [K11454]
* Cbx8 (103747299): chromobox 8 [K11455]
* Phc1 (103727466): polyhomeotic homolog 1 [K11456]
* Phc2 (103730906): polyhomeotic homolog 2 [K11457]
* Phc3 (103731704): polyhomeotic homolog 3 [K11458]
* Bmi1 (103732985): BMI1 proto-oncogene, polycomb ring finger [K11459]
* Pcgf2 (103743800): polycomb group ring finger 2 [K11460]
* Scmh1 (103736002): sex comb on midleg homolog 1 (Drosophila) [K11461]
* Eed (103742970): embryonic ectoderm development [K11462]
* Suz12 (103724513): SUZ12 polycomb repressive complex 2 subunit [K11463]
* Phf1 (103739699): PHD finger protein 1 [K11467]
* Yaf2 (103743521): YY1 associated factor 2 [K11468]
* Rybp (103732869): RING1 and YY1 binding protein [K11469]
* Pcgf6 (103744037): polycomb group ring finger 6 [K11470]
* Asxl3 (103730570): additional sex combs like 3, transcriptional regulator [K11471]
* Asxl1 (103735541): additional sex combs like 1, transcriptional regulator [K11471]
* Asxl2 (103735651): additional sex combs like 2, transcriptional regulator [K11471]
* Jarid2 (103732715): jumonji and AT-rich interaction domain containing 2 [K11478]
* Aurkb (103752232): aurora kinase B [K11479; EC 2.7.11.1]
* Mtf2 (103728855): metal response element binding transcription factor 2 [K11485]
* 103731800: metal-response element-binding transcription factor 2-like [K11485]
* Phf19 (103734497): PHD finger protein 19 [K11486]
* Pcgf1 (103726990): polycomb group ring finger 1 [K11487]
* Pcgf3 (103727579): polycomb group ring finger 3 [K11488]
* 103728641: polycomb group RING finger protein 5 [K11489]
* Pcgf5 (103747282): polycomb group ring finger 5 [K11489]
* Cbx3 (103740806): chromobox 3 [K11586]
* Rbbp7 (103749344): RB binding protein 7, chromatin remodeling factor [K11659]
* Dcaf7 (103744759): DDB1 and CUL4 associated factor 7 [K11805]
* Usp7 (103731591): ubiquitin specific peptidase 7 [K11838; EC 3.4.19.12]
* Usp16 (103736505): ubiquitin specific peptidase 16 [K11844; EC 3.4.19.12]
* Usp45 (103739287): ubiquitin specific peptidase 45 [K11844; EC 3.4.19.12]
* Tex10 (103749087): testis expressed 10 [K14827]
* Wdr5b (103741975): WD repeat domain 5B [K14963]
* Wdr5 (103742822): WD repeat domain 5 [K14963]
* Hcfc1 (103731210): host cell factor C1 [K14966]
* Ezh1 (103735912): enhancer of zeste 1 polycomb repressive complex 2 subunit [K17451; EC 2.1.1.356]
* Aebp2 (103749121): AE binding protein 2 [K17452]
* Auts2 (103748478): autism susceptibility candidate 2 [K23214]
* Bcor (103741929): BCL6 corepressor [K23215]
* Mbd5 (103727326): methyl-CpG binding domain protein 5 [K23219]
* Mga (103744938): MGA, MAX dimerization protein [K23399]
* Bcorl1 (103728753): BCL6 corepressor-like 1 [K26199]
* Fbrs (103726349): fibrosin [K26253]
* Fbrsl1 (103750628): fibrosin like 1 [K26254]
* Epop (103743795): elongin BC and polycomb repressive complex 2 associated protein [K26259]
* Lcor (103733207): ligand dependent nuclear receptor corepressor [K26260]
* Sfmbt1 (103749019): Scm-like with four mbt domains 1 [K26269]
* Mbd6 (103742911): methyl-CpG binding domain protein 6 [K26585]
